L-arginine biosynthesis in Niveibacterium umoris

Class: Amino-acid biosynthesis. Proteins placed by automatic annotation (unreviewed entries).

Sub-pathway: N(2)-acetyl-L-ornithine from L-glutamate
Step 1 of 4: amino-acid N-acetyltransferase (EC 2.3.1.1). Genes: argA (GGR36_004169, A0A840BT13)
  L-glutamate + acetyl-CoA = N-acetyl-L-glutamate + CoA + H(+) [RHEA:24292]
Step 1 of 4: amino-acid N-acetyltransferase (EC 2.3.1.1); glutamate N-acetyltransferase (EC 2.3.1.35). Genes: argJ (GGR36_003878, A0A840BS85)
  L-glutamate + acetyl-CoA = N-acetyl-L-glutamate + CoA + H(+) [RHEA:24292]
  N(2)-acetyl-L-ornithine + L-glutamate = N-acetyl-L-glutamate + L-ornithine [RHEA:15349]
Step 2 of 4: acetylglutamate kinase (EC 2.7.2.8). Genes: argB (GGR36_001618, A0A840BH69)
  N-acetyl-L-glutamate + ATP = N-acetyl-L-glutamyl 5-phosphate + ADP [RHEA:14629]
Step 3 of 4: N-acetyl-gamma-glutamyl-phosphate reductase (EC 1.2.1.38). Genes: argC (GGR36_001710, A0A840BL89)
  N-acetyl-L-glutamate 5-semialdehyde + phosphate + NADP(+) = N-acetyl-L-glutamyl 5-phosphate + NADPH + H(+) [RHEA:21588]
Step 4 of 4: acetylornithine transaminase (EC 2.6.1.11). Genes: argD (GGR36_002221, A0A840BJV8), argD (GGR36_001466, A0A840BKQ3)
  N(2)-acetyl-L-ornithine + 2-oxoglutarate = N-acetyl-L-glutamate 5-semialdehyde + L-glutamate [RHEA:18049]

Sub-pathway: carbamoyl phosphate from bicarbonate
Step 1 of 1: carbamoyl-phosphate synthase (glutamine-hydrolyzing) (EC 6.3.5.5). Genes: carA (GGR36_001379, A0A840BEW8)
  hydrogencarbonate + L-glutamine + 2 ATP + H2O = carbamoyl phosphate + L-glutamate + 2 ADP + phosphate + 2 H(+) [RHEA:18633]
  L-glutamine + H2O = L-glutamate + NH4(+) [RHEA:15889]
Step 1 of 1: carbamoyl-phosphate synthase (glutamine-hydrolyzing) (EC 6.3.5.5); carbamoyl-phosphate synthase (ammonia) (EC 6.3.4.16). Genes: carB (GGR36_001378, A0A840BGE1)
  hydrogencarbonate + L-glutamine + 2 ATP + H2O = carbamoyl phosphate + L-glutamate + 2 ADP + phosphate + 2 H(+) [RHEA:18633]
  hydrogencarbonate + NH4(+) + 2 ATP = carbamoyl phosphate + 2 ADP + phosphate + 2 H(+) [RHEA:18029]

Sub-pathway: L-arginine from L-ornithine and carbamoyl phosphate
Step 1 of 3: ornithine carbamoyltransferase (EC 2.1.3.3). Genes: GGR36_000140 (A0A840BGV6)
  carbamoyl phosphate + L-ornithine = L-citrulline + phosphate + H(+) [RHEA:19513]
Step 2 of 3: argininosuccinate synthase (EC 6.3.4.5). Genes: argG (GGR36_000142, A0A840BF67)
  L-citrulline + L-aspartate + ATP = 2-(N(omega)-L-arginino)succinate + AMP + diphosphate + H(+) [RHEA:10932]
Step 3 of 3: argininosuccinate lyase (EC 4.3.2.1). Genes: argH (GGR36_002230, A0A840BMP2)
  2-(N(omega)-L-arginino)succinate = fumarate + L-arginine [RHEA:24020]
